Organism: Ananas comosus
Source: MapMan bin assignment (PLAZA 5.0)

Genes assigned to this bin (2):
- Aco025781
- Aco008523

MapMan bin: Cytoskeleton organisation > actin and tubulin folding > CCT chaperonin folding complex > subunit eta (CCT7)
Identifier: 20.3.1.7
Parent bin: Cytoskeleton organisation > actin and tubulin folding > CCT chaperonin folding complex
